Cardiolipin biosynthesis

Organism: Oryza officinalis
Source: Plant Reactome R-OOF-1119260; GO: cardiolipin biosynthetic process (GO:0032049)

Inferred computationally, by protein orthology, from the curated rice pathway; names of forms and residue numbers follow that pathway's proteins.

Parent pathway: Fatty acid and lipid metabolism

Steps (the source gives no order):

(1) CDP-DAG synthesis
CTP [cytosol] + PA [cytosol] -> CDP-DAG [endoplasmic reticulum membrane] + PPi [cytosol]
Catalysed by: Homologues of phosphatidate cytidylyltransferase [endoplasmic reticulum membrane], phosphatidate cytidylyltransferase activity (EC 2.7.7.41)
Where:
  PA = phosphatidate(2-)
  CDP-DAG = CDP-diacylglycerol(2-)
  Homologues of phosphatidate cytidylyltransferase = any of OfLcomp177103_c0_seq1, OfLcomp43693_c0_seq1, OfLcomp43693_c0_seq4, OfLcomp43693_c0_seq2, OfLcomp43693_c0_seq3, OfLcomp5219_c0_seq1
Follows, from another pathway: Synthesis of phosphatidic acid (in Phospholipid biosynthesis I)
Leads on, in another pathway, to: Synthesis of phosphatidylserine (in Phospholipid biosynthesis I)

(2) phosphatidyl-glycerol+CDP-diacylglycerol-->Cardiolipin+CMP
L-1-phosphatidyl-glycerol [mitochondrial inner membrane] + CDP-DAG [mitochondrial inner membrane] -> cardiolipin [mitochondrial inner membrane] + CMP [mitochondrial matrix]
Catalysed by: OfLcomp2436_c0_seq1 [mitochondrial inner membrane], cardiolipin synthase activity (EC 2.7.8)
Where:
  L-1-phosphatidyl-glycerol = an L-1-phosphatidyl-glycerol
  CMP = cytidine 5'-monophosphate(2-)

Participating genes (7): OfLcomp177103_c0_seq1, OfLcomp2436_c0_seq1, OfLcomp43693_c0_seq1, OfLcomp43693_c0_seq2, OfLcomp43693_c0_seq3, OfLcomp43693_c0_seq4, OfLcomp5219_c0_seq1